A KEGG organism pathway
Organism: Enterobacter dykesii (Prokaryotes > Bacteria > Enterobacteria > Enterobacter)
The steps and any description are KEGG's general ones. This genome's genes are matched to them by orthology.

Genes:
* F0320_13060: DNA polymerase III subunit theta [K02345; EC 2.7.7.7]
* dnaQ (F0320_03885): (GenBank) DNA polymerase III subunit epsilon [K02342; EC 2.7.7.7]
* dnaE (F0320_03725): (GenBank) DNA polymerase III subunit alpha [K02337; EC 2.7.7.7]
* dnaX (F0320_04815): (GenBank) DNA polymerase III subunit gamma/tau [K02343; EC 2.7.7.7]
* holB (F0320_07950): (GenBank) DNA polymerase III subunit delta' [K02341; EC 2.7.7.7]
* holA (F0320_05610): (GenBank) DNA polymerase III subunit delta [K02340; EC 2.7.7.7]
* F0320_02805: DNA polymerase III subunit psi [K02344; EC 2.7.7.7]
* holC (F0320_19235): (GenBank) DNA polymerase III subunit chi [K02339; EC 2.7.7.7]
* dnaN (F0320_00010): (GenBank) DNA polymerase III subunit beta [K02338; EC 2.7.7.7]
* dnaB (F0320_01405): (GenBank) replicative DNA helicase [K02314; EC 5.6.2.3]
* ssb1 (F0320_01455): (GenBank) single-stranded DNA-binding protein SSB1 [K03111]
* rnhA (F0320_03880): (GenBank) ribonuclease HI [K03469; EC 3.1.26.4]
* rnhB (F0320_03720): (GenBank) ribonuclease HII [K03470; EC 3.1.26.4]
* polA (F0320_21485): (GenBank) DNA polymerase I [K02335; EC 2.7.7.7]
* ligB (F0320_00400): (GenBank) NAD-dependent DNA ligase LigB [K01972; EC 6.5.1.2]
* ligA (F0320_15565): (GenBank) NAD-dependent DNA ligase LigA [K01972; EC 6.5.1.2]

This pathway is DNA replication - Enterobacter dykesii.
KEGG pathway edy03030
Class: Genetic Information Processing > Replication and repair

A complex network of interacting proteins and enzymes is required for DNA replication. Generally, DNA replication follows a multistep enzymatic pathway. At the DNA replication fork, a DNA helicase (DnaB or MCM complex) precedes the DNA synthetic machinery and unwinds the duplex parental DNA in cooperation with the SSB or RPA. On the leading strand, replication occurs continuously in a 5 to 3 direction, whereas on the lagging strand, DNA replication occurs discontinuously by synthesis and joining of short Okazaki fragments. In prokaryotes, the leading strand replication apparatus consists of a DNA polymerase (pol III core), a sliding clamp (beta), and a clamp loader (gamma delta complex). The DNA primase (DnaG) is needed to form RNA primers. Normally, during replication of the lagging-strand DNA template, an RNA primer is removed either by an RNase H or by the 5 to 3 exonuclease activity of DNA pol I, and the DNA ligase joins the Okazaki fragments. In eukaryotes, three DNA polymerases (alpha, delta, and epsilon) have been identified. DNA primase forms a permanent complex with DNA polymerase alpha. PCNA and RFC function as a clamp and a clamp loader. FEN 1 and RNase H1 remove the RNA from the Okazaki fragments and DNA ligase I joins the DNA.
